nonaprenyl diphosphate biosynthesis I

Organism: Trifolium pratense
Source: RedcloverCyc enzyme list, placed on PMN pathways by enzyme name (computationally predicted pathway/genome database)

Identifier: PWY-5805
Synonyms: solanesyl diphosphate biosynthesis; solanesyl pyrophosphate biosynthesis
Pathway class: All-trans Polyprenyl Diphosphate Biosynthesis
Part of: superpathway of plastoquinol biosynthesis
Linked pathways: all-trans-nonaprenyl diphosphate -> demethylmenaquinol-9 biosynthesis; all-trans-nonaprenyl diphosphate -> demethylmenaquinol-9 biosynthesis
Evidence in the reference record: experimental

Summary (from the reference record of this pathway):
Summary from MetaCyc: Isoprenoids are among the most diverse and widely distributed natural compounds. They include both essential products (sterols, quinones, prenylated proteins, chlorophylls) and secondary metabolites (plant terpenoids and hormones) [PMID 15024605]. In this pathway geranyl diphosphate and multiple units of isopentenyl diphosphate (IPP) undergo a series of polymerizations to form a polyisoprenoid chain of nine units, known as all-trans-nonaprenyl diphosphate or solanesyl diphosphate. The sequential addition of isoprenyl units to geranyl diphosphate is performed by polyprenyl diphosphate synthase enzymes such as the Rhodobacter capsulatus enzyme solanesyl diphosphate synthase. Isoprenoid units are added to a maximal length that is determined by the specific enzyme. Most organisms generate polyprenyl chains of predominantly one length. Once completed, the polyprenyl chain is incorporated into other molecules, such as quinones. On the other hand, the enzyme that attaches the polyprenyl chain to the quinone precursor molecule does not have a preference towards a particular length. Thus, the length of the polyprenyl chain in the mature quinone molecule is determined by the predominant polyprenyl diphosphate synthase enzyme of the organism. Quinones with nine isoprenyl units in the side chains are very common. They are the predominant form of plastoquinones, found in green plants and cyanobacteria, and are the major quinones in some large Gram-negative and Gram-positive genera, including the Pseudomonads and the Streptococci. For a review detailing the distribution of polyprenyl chain length in different bacteria, see [PMID 7022156]. Nine-isoprenyl quinones are also found in many animals, including the rat.

Steps:
1. geranyl diphosphate + 7 3-methylbut-3-en-1-yl diphosphate => all-trans-nonaprenyl diphosphate + 7 diphosphate (EC 2.5.1.84; TRANS-OCTAPRENYLTRANSTRANSFERASE-RXN)
   enzyme: solanesyl diphosphate synthase, encoded by TP57577_TGAC_V2_GENE6839

Genes (1): TP57577_TGAC_V2_GENE6839
